Fatty acid biosynthesis - Mangifera indica (mango)
KEGG pathway minc00061
Organism: Mangifera indica (mango) (Eukaryotes > Plants > Eudicots > Sumac family)
Genes are placed on KEGG's reference pathway by orthology. The organism may not use every step.
Class: Metabolism > Lipid metabolism

Fatty acid biosynthesis, elongation (module M00083, complete in this genome):
1) Acetyl-[acyl-carrier protein] + Malonyl-[acyl-carrier protein] => Acetoacetyl-[acp]. Acetyl-[acyl-carrier protein] + Malonyl-[acyl-carrier protein] <=> Acetoacetyl-[acp] + CO2 + Acyl-carrier protein (R04355, EC 2.3.1.179). Catalysed by 3-oxoacyl-[acyl-carrier-protein] synthase II: 123193434, 123195142, 123203924, 123210588, 123218200, 123218201, 123219332, 123223646.
2) Acetoacetyl-[acp] <=> (3R)-3-Hydroxybutanoyl-[acyl-carrier protein]. (3R)-3-Hydroxybutanoyl-[acyl-carrier protein] + NADP+ <=> Acetoacetyl-[acp] + NADPH + H+ (R04533, EC 1.1.1.100). Catalysed by 3-oxoacyl-[acyl-carrier protein] reductase: 123198508, 123209557, 123214923, 123217253.
3) (3R)-3-Hydroxybutanoyl-[acyl-carrier protein] <=> But-2-enoyl-[acyl-carrier protein]. (3R)-3-Hydroxybutanoyl-[acyl-carrier protein] <=> But-2-enoyl-[acyl-carrier protein] + H2O (R04428, EC 4.2.1.59). Catalysed by 3-hydroxyacyl-[acyl-carrier-protein] dehydratase: 123214086, 123228436.
4) But-2-enoyl-[acyl-carrier protein] <=> Butyryl-[acp]. Butyryl-[acp] + NAD+ <=> But-2-enoyl-[acyl-carrier protein] + NADH + H+ (R04429, EC 1.3.1.9). Catalysed by enoyl-[acyl-carrier protein] reductase I: 123205653, 123209812, 123224846, 123227926, 123229338. Alternatively: Butyryl-[acp] + NADP+ <=> But-2-enoyl-[acyl-carrier protein] + NADPH + H+ (R04430, EC 1.3.1.10, 1.3.1.-). Catalysed by enoyl-[acyl-carrier protein] reductase I: 123205653, 123209812, 123224846, 123227926, 123229338; mitochondrial enoyl-[acyl-carrier protein] reductase / trans-2-enoyl-CoA reductase: 123225720.
5) Butyryl-[acp] + Malonyl-[acyl-carrier protein] => 3-Oxohexanoyl-[acp]. Butyryl-[acp] + Malonyl-[acyl-carrier protein] <=> 3-Oxohexanoyl-[acp] + CO2 + Acyl-carrier protein (R04952, EC 2.3.1.179). Catalysed by 3-oxoacyl-[acyl-carrier-protein] synthase II: 123193434, 123195142, 123203924, 123210588, 123218200, 123218201, 123219332, 123223646.
6) 3-Oxohexanoyl-[acp] <=> (3R)-3-Hydroxyhexanoyl-[acyl-carrier protein]. (3R)-3-Hydroxyhexanoyl-[acyl-carrier protein] + NADP+ <=> 3-Oxohexanoyl-[acp] + NADPH + H+ (R04953, EC 1.1.1.100). Catalysed by 3-oxoacyl-[acyl-carrier protein] reductase: 123198508, 123209557, 123214923, 123217253.
7) (3R)-3-Hydroxyhexanoyl-[acyl-carrier protein] <=> trans-Hex-2-enoyl-[acp]. (3R)-3-Hydroxyhexanoyl-[acyl-carrier protein] <=> trans-Hex-2-enoyl-[acp] + H2O (R04954, EC 4.2.1.59). Catalysed by 3-hydroxyacyl-[acyl-carrier-protein] dehydratase: 123214086, 123228436.
8) trans-Hex-2-enoyl-[acp] <=> Hexanoyl-[acp]. Hexanoyl-[acp] + NAD+ <=> trans-Hex-2-enoyl-[acp] + NADH + H+ (R04955, EC 1.3.1.9). Catalysed by enoyl-[acyl-carrier protein] reductase I: 123205653, 123209812, 123224846, 123227926, 123229338. Alternatively: Hexanoyl-[acp] + NADP+ <=> trans-Hex-2-enoyl-[acp] + NADPH + H+ (R04956, EC 1.3.1.10, 1.3.1.-). Catalysed by enoyl-[acyl-carrier protein] reductase I: 123205653, 123209812, 123224846, 123227926, 123229338; mitochondrial enoyl-[acyl-carrier protein] reductase / trans-2-enoyl-CoA reductase: 123225720.
9) Hexanoyl-[acp] + Malonyl-[acyl-carrier protein] => 3-Oxooctanoyl-[acp]. Hexanoyl-[acp] + Malonyl-[acyl-carrier protein] <=> 3-Oxooctanoyl-[acp] + CO2 + Acyl-carrier protein (R04957, EC 2.3.1.179). Catalysed by 3-oxoacyl-[acyl-carrier-protein] synthase II: 123193434, 123195142, 123203924, 123210588, 123218200, 123218201, 123219332, 123223646.
10) 3-Oxooctanoyl-[acp] <=> (3R)-3-Hydroxyoctanoyl-[acyl-carrier protein]. (3R)-3-Hydroxyoctanoyl-[acyl-carrier protein] + NADP+ <=> 3-Oxooctanoyl-[acp] + NADPH + H+ (R04536, EC 1.1.1.100). Catalysed by 3-oxoacyl-[acyl-carrier protein] reductase: 123198508, 123209557, 123214923, 123217253.
11) (3R)-3-Hydroxyoctanoyl-[acyl-carrier protein] <=> trans-Oct-2-enoyl-[acp]. (3R)-3-Hydroxyoctanoyl-[acyl-carrier protein] <=> trans-Oct-2-enoyl-[acp] + H2O (R04537, EC 4.2.1.59). Catalysed by 3-hydroxyacyl-[acyl-carrier-protein] dehydratase: 123214086, 123228436.
12) trans-Oct-2-enoyl-[acp] <=> Octanoyl-[acp]. Octanoyl-[acp] + NAD+ <=> trans-Oct-2-enoyl-[acp] + NADH + H+ (R04958, EC 1.3.1.9). Catalysed by enoyl-[acyl-carrier protein] reductase I: 123205653, 123209812, 123224846, 123227926, 123229338. Alternatively: Octanoyl-[acp] + NADP+ <=> trans-Oct-2-enoyl-[acp] + NADPH + H+ (R04959, EC 1.3.1.10, 1.3.1.-). Catalysed by enoyl-[acyl-carrier protein] reductase I: 123205653, 123209812, 123224846, 123227926, 123229338; mitochondrial enoyl-[acyl-carrier protein] reductase / trans-2-enoyl-CoA reductase: 123225720.
13) Octanoyl-[acp] + Malonyl-[acyl-carrier protein] => 3-Oxodecanoyl-[acp]. Octanoyl-[acp] + Malonyl-[acyl-carrier protein] <=> 3-Oxodecanoyl-[acp] + CO2 + Acyl-carrier protein (R04960, EC 2.3.1.179). Catalysed by 3-oxoacyl-[acyl-carrier-protein] synthase II: 123193434, 123195142, 123203924, 123210588, 123218200, 123218201, 123219332, 123223646.
14) 3-Oxodecanoyl-[acp] <=> (3R)-3-Hydroxydecanoyl-[acyl-carrier protein]. (3R)-3-Hydroxydecanoyl-[acyl-carrier protein] + NADP+ <=> 3-Oxodecanoyl-[acp] + NADPH (R04534, EC 1.1.1.100). Catalysed by 3-oxoacyl-[acyl-carrier protein] reductase: 123198508, 123209557, 123214923, 123217253.
15) (3R)-3-Hydroxydecanoyl-[acyl-carrier protein] <=> trans-Dec-2-enoyl-[acp]. (3R)-3-Hydroxydecanoyl-[acyl-carrier protein] <=> trans-Dec-2-enoyl-[acp] + H2O (R04535, EC 4.2.1.59). Catalysed by 3-hydroxyacyl-[acyl-carrier-protein] dehydratase: 123214086, 123228436.
16) trans-Dec-2-enoyl-[acp] <=> Decanoyl-[acp]. Decanoyl-[acp] + NAD+ <=> trans-Dec-2-enoyl-[acp] + NADH + H+ (R04961, EC 1.3.1.9). Catalysed by enoyl-[acyl-carrier protein] reductase I: 123205653, 123209812, 123224846, 123227926, 123229338. Alternatively: Decanoyl-[acp] + NADP+ <=> trans-Dec-2-enoyl-[acp] + NADPH + H+ (R04962, EC 1.3.1.10, 1.3.1.-). Catalysed by enoyl-[acyl-carrier protein] reductase I: 123205653, 123209812, 123224846, 123227926, 123229338; mitochondrial enoyl-[acyl-carrier protein] reductase / trans-2-enoyl-CoA reductase: 123225720.
17) Decanoyl-[acp] + Malonyl-[acyl-carrier protein] => 3-Oxododecanoyl-[acp]. Decanoyl-[acp] + Malonyl-[acyl-carrier protein] <=> 3-Oxododecanoyl-[acp] + CO2 + Acyl-carrier protein (R04963, EC 2.3.1.179). Catalysed by 3-oxoacyl-[acyl-carrier-protein] synthase II: 123193434, 123195142, 123203924, 123210588, 123218200, 123218201, 123219332, 123223646.
18) 3-Oxododecanoyl-[acp] <=> (3R)-3-Hydroxydodecanoyl-[acyl-carrier protein]. (3R)-3-Hydroxydodecanoyl-[acyl-carrier protein] + NADP+ <=> 3-Oxododecanoyl-[acp] + NADPH + H+ (R04964, EC 1.1.1.100). Catalysed by 3-oxoacyl-[acyl-carrier protein] reductase: 123198508, 123209557, 123214923, 123217253.
19) (3R)-3-Hydroxydodecanoyl-[acyl-carrier protein] <=> trans-Dodec-2-enoyl-[acp]. (3R)-3-Hydroxydodecanoyl-[acyl-carrier protein] <=> trans-Dodec-2-enoyl-[acp] + H2O (R04965, EC 4.2.1.59). Catalysed by 3-hydroxyacyl-[acyl-carrier-protein] dehydratase: 123214086, 123228436.
20) trans-Dodec-2-enoyl-[acp] <=> Dodecanoyl-[acyl-carrier protein]. Dodecanoyl-[acyl-carrier protein] + NAD+ <=> trans-Dodec-2-enoyl-[acp] + NADH + H+ (R04724, EC 1.3.1.9). Catalysed by enoyl-[acyl-carrier protein] reductase I: 123205653, 123209812, 123224846, 123227926, 123229338. Alternatively: Dodecanoyl-[acyl-carrier protein] + NADP+ <=> trans-Dodec-2-enoyl-[acp] + NADPH + H+ (R04725, EC 1.3.1.10, 1.3.1.-). Catalysed by enoyl-[acyl-carrier protein] reductase I: 123205653, 123209812, 123224846, 123227926, 123229338; mitochondrial enoyl-[acyl-carrier protein] reductase / trans-2-enoyl-CoA reductase: 123225720.
21) Dodecanoyl-[acyl-carrier protein] + Malonyl-[acyl-carrier protein] => 3-Oxotetradecanoyl-[acp]. Dodecanoyl-[acyl-carrier protein] + Malonyl-[acyl-carrier protein] <=> 3-Oxotetradecanoyl-[acp] + CO2 + Acyl-carrier protein (R04726, EC 2.3.1.179). Catalysed by 3-oxoacyl-[acyl-carrier-protein] synthase II: 123193434, 123195142, 123203924, 123210588, 123218200, 123218201, 123219332, 123223646.
22) 3-Oxotetradecanoyl-[acp] <=> (3R)-3-Hydroxytetradecanoyl-[acyl-carrier protein]. (3R)-3-Hydroxytetradecanoyl-[acyl-carrier protein] + NADP+ <=> 3-Oxotetradecanoyl-[acp] + NADPH + H+ (R04566, EC 1.1.1.100). Catalysed by 3-oxoacyl-[acyl-carrier protein] reductase: 123198508, 123209557, 123214923, 123217253.
23) (3R)-3-Hydroxytetradecanoyl-[acyl-carrier protein] <=> trans-Tetradec-2-enoyl-[acp]. (3R)-3-Hydroxytetradecanoyl-[acyl-carrier protein] <=> trans-Tetradec-2-enoyl-[acp] + H2O (R04568, EC 4.2.1.59). Catalysed by 3-hydroxyacyl-[acyl-carrier-protein] dehydratase: 123214086, 123228436.
24) trans-Tetradec-2-enoyl-[acp] <=> Tetradecanoyl-[acp]. Tetradecanoyl-[acp] + NAD+ <=> trans-Tetradec-2-enoyl-[acp] + NADH + H+ (R04966, EC 1.3.1.9). Catalysed by enoyl-[acyl-carrier protein] reductase I: 123205653, 123209812, 123224846, 123227926, 123229338. Alternatively: Tetradecanoyl-[acp] + NADP+ <=> trans-Tetradec-2-enoyl-[acp] + NADPH + H+ (R04967, EC 1.3.1.10, 1.3.1.-). Catalysed by enoyl-[acyl-carrier protein] reductase I: 123205653, 123209812, 123224846, 123227926, 123229338; mitochondrial enoyl-[acyl-carrier protein] reductase / trans-2-enoyl-CoA reductase: 123225720.
25) Tetradecanoyl-[acp] + Malonyl-[acyl-carrier protein] => 3-Oxohexadecanoyl-[acp]. Tetradecanoyl-[acp] + Malonyl-[acyl-carrier protein] <=> 3-Oxohexadecanoyl-[acp] + CO2 + Acyl-carrier protein (R04968, EC 2.3.1.179). Catalysed by 3-oxoacyl-[acyl-carrier-protein] synthase II: 123193434, 123195142, 123203924, 123210588, 123218200, 123218201, 123219332, 123223646.
26) 3-Oxohexadecanoyl-[acp] <=> (3R)-3-Hydroxypalmitoyl-[acyl-carrier protein]. (3R)-3-Hydroxypalmitoyl-[acyl-carrier protein] + NADP+ <=> 3-Oxohexadecanoyl-[acp] + NADPH + H+ (R04543, EC 1.1.1.100). Catalysed by 3-oxoacyl-[acyl-carrier protein] reductase: 123198508, 123209557, 123214923, 123217253.
27) (3R)-3-Hydroxypalmitoyl-[acyl-carrier protein] <=> trans-Hexadec-2-enoyl-[acp]. (3R)-3-Hydroxypalmitoyl-[acyl-carrier protein] <=> trans-Hexadec-2-enoyl-[acp] + H2O (R04544, EC 4.2.1.59). Catalysed by 3-hydroxyacyl-[acyl-carrier-protein] dehydratase: 123214086, 123228436.
28) trans-Hexadec-2-enoyl-[acp] <=> Hexadecanoyl-[acp]. Hexadecanoyl-[acp] + NAD+ <=> trans-Hexadec-2-enoyl-[acp] + NADH + H+ (R04969, EC 1.3.1.9). Catalysed by enoyl-[acyl-carrier protein] reductase I: 123205653, 123209812, 123224846, 123227926, 123229338. Alternatively: Hexadecanoyl-[acp] + NADP+ <=> trans-Hexadec-2-enoyl-[acp] + NADPH + H+ (R04970, EC 1.3.1.10, 1.3.1.-). Catalysed by enoyl-[acyl-carrier protein] reductase I: 123205653, 123209812, 123224846, 123227926, 123229338; mitochondrial enoyl-[acyl-carrier protein] reductase / trans-2-enoyl-CoA reductase: 123225720.

Fatty acid biosynthesis, initiation (module M00082, complete in this genome):
1) Acetyl-CoA <=> Malonyl-CoA. ATP + Acetyl-CoA + HCO3- <=> ADP + Orthophosphate + Malonyl-CoA (R00742, EC 6.4.1.2). Catalysed by acetyl-CoA carboxylase, biotin carboxylase subunit: 123205069, 123209241; acetyl-CoA carboxylase carboxyl transferase subunit alpha: 123192616, 123201991; acetyl-CoA carboxylase carboxyl transferase subunit beta: accD (33351779); acetyl-CoA carboxylase biotin carboxyl carrier protein: 123197306, 123209154, 123220106, 123226388; acetyl-CoA carboxylase / biotin carboxylase 1: 123229974.
2) Malonyl-CoA => Malonyl-[acyl-carrier protein]. Malonyl-CoA + Acyl-carrier protein <=> CoA + Malonyl-[acyl-carrier protein] (R01626, EC 2.3.1.39). Catalysed by [acyl-carrier-protein] S-malonyltransferase: 123224789.
3) From the substrate of step 1: Acetyl-CoA => Acetyl-[acyl-carrier protein]. Reaction R01624. No gene is listed for this step.
4) Acetyl-[acyl-carrier protein] + Malonyl-[acyl-carrier protein] => Acetoacetyl-[acp]. Reaction R04355 (123193434, 123195142, 123203924, 123210588, 123218200, 123218201, 123219332, 123223646), as in step 1 of module M00083.
Alternative to steps 3-4: Acetyl-CoA + Malonyl-[acyl-carrier protein] => Acetoacetyl-[acp]. Acetyl-CoA + Malonyl-[acyl-carrier protein] <=> Acetoacetyl-[acp] + CoA + CO2 (R10707, EC 2.3.1.180). Catalysed by 3-oxoacyl-[acyl-carrier-protein] synthase III: 123204677, 123210248.

Further reactions:
Hexadecanoic acid => Palmitoyl-CoA. ATP + Hexadecanoic acid + CoA <=> AMP + Palmitoyl-CoA + Diphosphate (R01280, EC 6.2.1.3). Catalysed by long-chain-fatty-acid---CoA ligase: 123203545, 123204963, 123206111, 123209395, 123211927, 123211995, 123214875, 123215437, 123216516, 123220260, 123221324, 123223234, 123227626, 123229674.
Acyl-[acyl-carrier protein] + Malonyl-[acyl-carrier protein] => 3-Oxoacyl-[acyl-carrier protein]. Acyl-[acyl-carrier protein] + Malonyl-[acyl-carrier protein] <=> 3-Oxoacyl-[acyl-carrier protein] + CO2 + Acyl-carrier protein (R02768, EC 2.3.1.179). Catalysed by 3-oxoacyl-[acyl-carrier-protein] synthase II: 123193434, 123195142, 123203924, 123210588, 123218200, 123218201, 123219332, 123223646.
3-Oxoacyl-[acyl-carrier protein] <=> (3R)-3-Hydroxyacyl-[acyl-carrier protein]. (3R)-3-Hydroxyacyl-[acyl-carrier protein] + NADP+ <=> 3-Oxoacyl-[acyl-carrier protein] + NADPH + H+ (R02767, EC 1.1.1.100). Catalysed by 3-oxoacyl-[acyl-carrier protein] reductase: 123198508, 123209557, 123214923, 123217253.
(3R)-3-Hydroxyacyl-[acyl-carrier protein] <=> trans-2,3-Dehydroacyl-[acyl-carrier protein]. (3R)-3-Hydroxyacyl-[acyl-carrier protein] <=> trans-2,3-Dehydroacyl-[acyl-carrier protein] + H2O (R10208, EC 4.2.1.59). Catalysed by 3-hydroxyacyl-[acyl-carrier-protein] dehydratase: 123214086, 123228436.
trans-2,3-Dehydroacyl-[acyl-carrier protein] <=> Acyl-[acyl-carrier protein]. Acyl-[acyl-carrier protein] + NAD+ <=> trans-2,3-Dehydroacyl-[acyl-carrier protein] + NADH + H+ (R01403, EC 1.3.1.9). Catalysed by enoyl-[acyl-carrier protein] reductase I: 123205653, 123209812, 123224846, 123227926, 123229338.
trans-2,3-Dehydroacyl-[acyl-carrier protein] <=> Acyl-[acyl-carrier protein]. Acyl-[acyl-carrier protein] + NADP+ <=> trans-2,3-Dehydroacyl-[acyl-carrier protein] + NADPH + H+ (R01404, EC 1.3.1.10, 1.3.1.-). Catalysed by enoyl-[acyl-carrier protein] reductase I: 123205653, 123209812, 123224846, 123227926, 123229338; mitochondrial enoyl-[acyl-carrier protein] reductase / trans-2-enoyl-CoA reductase: 123225720.
Hexadecanoyl-[acp] + Malonyl-[acyl-carrier protein] => 3-Oxostearoyl-[acp]. Hexadecanoyl-[acp] + Malonyl-[acyl-carrier protein] <=> 3-Oxostearoyl-[acp] + Acyl-carrier protein + CO2 (R07762, EC 2.3.1.179). Catalysed by 3-oxoacyl-[acyl-carrier-protein] synthase II: 123193434, 123195142, 123203924, 123210588, 123218200, 123218201, 123219332, 123223646.
3-Oxostearoyl-[acp] <=> (3R)-3-Hydroxyoctadecanoyl-[acyl-carrier protein]. 3-Oxostearoyl-[acp] + NADPH + H+ <=> (3R)-3-Hydroxyoctadecanoyl-[acyl-carrier protein] + NADP+ (R07763, EC 1.1.1.100). Catalysed by 3-oxoacyl-[acyl-carrier protein] reductase: 123198508, 123209557, 123214923, 123217253.
(3R)-3-Hydroxyoctadecanoyl-[acyl-carrier protein] <=> (2E)-Octadecenoyl-[acp]. (3R)-3-Hydroxyoctadecanoyl-[acyl-carrier protein] <=> (2E)-Octadecenoyl-[acp] + H2O (R07764, EC 2.3.1.-, 4.2.1.-). Catalysed by 3-hydroxyacyl-[acyl-carrier-protein] dehydratase: 123214086, 123228436.
(2E)-Octadecenoyl-[acp] <=> Octadecanoyl-[acyl-carrier protein]. (2E)-Octadecenoyl-[acp] + NADH + H+ <=> Octadecanoyl-[acyl-carrier protein] + NAD+ (R07765, EC 1.3.1.9). Catalysed by enoyl-[acyl-carrier protein] reductase I: 123205653, 123209812, 123224846, 123227926, 123229338.
Octadecanoyl-[acyl-carrier protein] => Oleoyl-[acyl-carrier protein]. Octadecanoyl-[acyl-carrier protein] + 2 Reduced ferredoxin + Oxygen + 2 H+ <=> Oleoyl-[acyl-carrier protein] + 2 Oxidized ferredoxin + 2 H2O (R03370, EC 1.14.19.2). Catalysed by acyl-[acyl-carrier protein] desaturase: 123196392, 123207809, 123220070, 123220076, 123220173, 123220356, 123220394, 123229050.
Oleoyl-[acyl-carrier protein] => (9Z)-Octadecenoic acid. Oleoyl-[acyl-carrier protein] + H2O <=> Acyl-carrier protein + (9Z)-Octadecenoic acid (R02814, EC 3.1.2.14). Catalysed by fatty acyl-ACP thioesterase A: 123217174, 123222923.
Octadecanoyl-[acyl-carrier protein] => Octadecanoic acid. Octadecanoyl-[acyl-carrier protein] + H2O <=> Acyl-carrier protein + Octadecanoic acid (R08163, EC 3.1.2.14). Catalysed by fatty acyl-ACP thioesterase A: 123217174, 123222923.
Octanoyl-[acp] => Octanoic acid. Octanoyl-[acp] + H2O <=> Acyl-carrier protein + Octanoic acid (R08157, EC 3.1.2.21). Catalysed by fatty acyl-ACP thioesterase B: 123195058, 123217660, 123218962, 123227893.
Decanoyl-[acp] => Decanoic acid. Decanoyl-[acp] + H2O <=> Acyl-carrier protein + Decanoic acid (R08158, EC 3.1.2.21). Catalysed by fatty acyl-ACP thioesterase B: 123195058, 123217660, 123218962, 123227893.
Dodecanoyl-[acyl-carrier protein] => Dodecanoic acid. Dodecanoyl-[acyl-carrier protein] + H2O <=> Acyl-carrier protein + Dodecanoic acid (R04014, EC 3.1.2.14, 3.1.2.21). Catalysed by fatty acyl-ACP thioesterase B: 123195058, 123217660, 123218962, 123227893.
Tetradecanoyl-[acp] => Tetradecanoic acid. Tetradecanoyl-[acp] + H2O <=> Acyl-carrier protein + Tetradecanoic acid (R08159, EC 3.1.2.14). Catalysed by fatty acyl-ACP thioesterase B: 123195058, 123217660, 123218962, 123227893.
Hexadecanoyl-[acp] => Hexadecanoic acid. Hexadecanoyl-[acp] + H2O <=> Acyl-carrier protein + Hexadecanoic acid (R01706, EC 3.1.2.14). Catalysed by fatty acyl-ACP thioesterase B: 123195058, 123217660, 123218962, 123227893.
Hexadecanoyl-[acp] => Hexadecenoyl-[acyl-carrier protein]. Hexadecanoyl-[acp] + 2 Reduced ferredoxin + Oxygen + 2 H+ <=> Hexadecenoyl-[acyl-carrier protein] + 2 Oxidized ferredoxin + 2 H2O (R08161, EC 1.14.19.2). Catalysed by acyl-[acyl-carrier protein] desaturase: 123196392, 123207809, 123220070, 123220076, 123220173, 123220356, 123220394, 123229050.
Hexadecenoyl-[acyl-carrier protein] => (9Z)-Hexadecenoic acid. Hexadecenoyl-[acyl-carrier protein] + H2O <=> Acyl-carrier protein + (9Z)-Hexadecenoic acid (R08162, EC 3.1.2.14). Catalysed by fatty acyl-ACP thioesterase A: 123217174, 123222923.
Long-chain fatty acid => Long-chain acyl-CoA. ATP + Long-chain fatty acid + CoA <=> AMP + Diphosphate + Long-chain acyl-CoA (R00390, EC 6.2.1.3). Catalysed by long-chain-fatty-acid---CoA ligase: 123203545, 123204963, 123206111, 123209395, 123211927, 123211995, 123214875, 123215437, 123216516, 123220260, 123221324, 123223234, 123227626, 123229674.
Malonate => Malonyl-CoA. ATP + Malonate + CoA <=> AMP + Diphosphate + Malonyl-CoA (R12300, EC 6.2.1.76, 6.2.1.-). Catalysed by malonyl-CoA/methylmalonyl-CoA synthetase: 123209928, 123218039.
Long-chain acyl-[acyl-carrier protein] => Long-chain fatty acid. Long-chain acyl-[acyl-carrier protein] + H2O <=> Acyl-carrier protein + Long-chain fatty acid (R12329, EC 3.1.2.14, 3.1.2.21). Catalysed by fatty acyl-ACP thioesterase B: 123195058, 123217660, 123218962, 123227893; fatty acyl-ACP thioesterase A: 123217174, 123222923.

Modules complete in this genome:
beta-Oxidation, acyl-CoA synthesis (M00086)
Fatty acid biosynthesis, initiation (M00082)
Fatty acid biosynthesis, elongation (M00083)
